Organism: Solanum pennellii
Source: SpennelliiCyc enzyme list, placed on PMN pathways by enzyme name (computationally predicted pathway/genome database)

Steps:
1. chorismate => prephenate (EC 5.4.99.5)
   enzyme: chorismate mutase, encoded by Sopen02g033170, Sopen11g009140
2. prephenate + L-glutamate <=> L-arogenate + 2-oxoglutarate (EC 2.6.1.79)
   no enzyme is linked to this step in the database
3. H+ + L-arogenate => CO2 + H2O + L-phenylalanine (EC 4.2.1.91)
   enzyme: arogenate dehydratase, encoded by Sopen06g031000, Sopen02g025330, Sopen09g008240, Sopen09g025210, Sopen11g026600, Sopen11g030170
4. L-arogenate + NADP+ => L-tyrosine + CO2 + NADPH (EC 1.3.1.78)
   enzyme: arogenate dehydrogenase, encoded by Sopen07g003580, Sopen09g006690, Sopen06g016200
   follows step 2

Genes (11): Sopen02g033170, Sopen11g009140, Sopen06g031000, Sopen02g025330, Sopen09g008240, Sopen09g025210, Sopen11g026600, Sopen11g030170, Sopen07g003580, Sopen09g006690, Sopen06g016200

The pathway described above is: superpathway of L-phenylalanine and L-tyrosine biosynthesis

Identifier: PWY-3481
Pathway class: Amino Acid Biosynthesis
Sub-pathways: L-phenylalanine biosynthesis II; L-tyrosine biosynthesis II
Evidence in the reference record: computational

Summary (from the reference record of this pathway):
The three aromatic amino acids tryptophan, tyrosine, and phenylalanine are all derived from a common precursor chorismate. In tyrosine and phenylalanine biosynthesis, chorismate is first converted to an intermediate prephenate. There are two possible routes to synthesize phenylalanine or tyrosine from the intermediate prephenate: 1) via arogenate by the activity of prephenate aminotransferase, illustrated here, or 2) via phenylpyruvate by the activity of prephenate dehydratase for phenylalanine synthesis, or via hydroxyphenylpyruvate by the activity of prephenate dehydrogenase for tyrosine synthesis. The latter route has been confirmed in many microorganisms including E.coli and yeast. In fact, the two alternative routes have been reported co-exist in microorganisms. However, compiling evidence suggests that many plants may only employ the arogenate route for phenylalanine and tyrosine synthesis. There is so far no sound evidence support the other route in plants.
